EMBL GEMs Sanguibacter gelidistatuariae ISLP 3: Glycolysis / Gluconeogenesis
Organism: Sanguibacter gelidistatuariae ISLP 3
19 reactions and 30 genes.
The model file names no subsystems; reactions are grouped by the subsystem or pathway that their identifiers have in BiGG, VMH, KEGG or MetaCyc, so a group may be only a fragment of its pathway.

- D-Glycerate 2-phosphate <-> H2O + Phosphoenolpyruvate in the cytosol. Enolase (EC 4.2.1.11), encoded by WP_093183663.1.
- ADP + H+ + Phosphoenolpyruvate -> ATP + Pyruvate in the cytosol. Pyruvate kinase (EC 2.7.1.40), encoded by WP_093184176.1 or WP_093184688.1.
- L-Lactate + NAD+ <-> H+ + NADH + Pyruvate in the cytosol. L-lactate dehydrogenase (EC 1.1.1.27), encoded by WP_093183163.1.
- NAD+ + Dihydrolipolprotein -> H+ + NADH + Lipoylprotein in the cytosol. Glycine-cleavage complex (EC 1.8.1.4), encoded by WP_093180872.1 and WP_093182754.1.
- ATP + D-Glucose -> ADP + D-Glucose 6-phosphate + H+ in the cytosol. Hexokinase (D-glucose:ATP) (EC 2.7.1.2), encoded by WP_093180709.1 or WP_093181139.1 or WP_093182334.1 or WP_093182345.1 or WP_093183903.1.
- D-Glucose 6-phosphate <-> D-Fructose 6-phosphate in the cytosol. Glucose-6-phosphate isomerase (EC 5.3.1.9), encoded by WP_093185160.1.
- ATP + D-Fructose 6-phosphate -> ADP + D-Fructose 1,6-bisphosphate + H+ in the cytosol. Phosphofructokinase (EC 2.7.1.11), encoded by WP_093182227.1 or (WP_093181584.1 and WP_093184660.1).
- D-Fructose 1,6-bisphosphate <-> Dihydroxyacetone phosphate + Glyceraldehyde 3-phosphate in the cytosol. Fructose-bisphosphate aldolase (EC 4.1.2.13), encoded by WP_093181009.1 or WP_093181115.1.
- Dihydroxyacetone phosphate <-> Glyceraldehyde 3-phosphate in the cytosol. Triose-phosphate isomerase (EC 5.3.1.1), encoded by WP_093184611.1 or WP_093184615.1.
- Glyceraldehyde 3-phosphate + NAD+ + Phosphate <-> 3-Phospho-D-glyceroyl phosphate + H+ + NADH in the cytosol. Glyceraldehyde-3-phosphate dehydrogenase (EC 1.2.1.59), encoded by WP_093184617.1.
- 3-Phospho-D-glycerate + ATP <-> 3-Phospho-D-glyceroyl phosphate + ADP in the cytosol. Phosphoglycerate kinase (EC 2.7.2.3), encoded by WP_093184615.1.
- D-Fructose 1,6-bisphosphate + H2O -> D-Fructose 6-phosphate + Phosphate in the cytosol. Fructose-bisphosphatase (EC 3.1.3.11), encoded by WP_093185819.1.
- D-Glycerate 2-phosphate <-> 3-Phospho-D-glycerate in the cytosol. Phosphoglycerate mutase (EC 5.4.2.12), encoded by WP_093181532.1 or WP_093182489.1 or WP_093183576.1 or WP_093186207.1.
- Glycogen -> Branching glycogen in the cytosol. 1,4-alpha-glucan branching enzyme (glycogen -> bglycogen) (EC 2.4.1.18), encoded by WP_093185623.1.
- Branching glycogen + Phosphate -> D-Glucose 1-phosphate in the cytosol. Glycogen phosphorylase (EC 2.4.1.1), encoded by WP_093181751.1.
- ATP + D-Glucose 1-phosphate + H+ -> ADPglucose + Diphosphate in the cytosol. Glucose-1-phosphate adenylyltransferase (EC 2.7.7.27), encoded by WP_093184874.1.
- ADPglucose -> ADP + Glycogen + H+ in the cytosol. Glycogen synthase (ADPGlc) (EC 2.4.1.21), encoded by WP_093183628.1.
- Glycogen + Phosphate -> D-Glucose 1-phosphate in the cytosol. Glycogen phosphorylase, encoded by WP_093181751.1 or WP_093185623.1.
- Branching glycogen -> Glycogen in the cytosol. Glycogen debranching enzyme (bglycogen -> glycogen) (EC 2.4.1.18), encoded by WP_093183995.1.

Genes: WP_093183663.1, WP_093181009.1, WP_093181115.1, WP_093185819.1, WP_093184617.1, WP_093180872.1, WP_093182754.1, WP_093185623.1, WP_093181751.1, WP_093183628.1, WP_093183995.1, WP_093184874.1, WP_093180709.1, WP_093181139.1, WP_093182334.1, WP_093182345.1, WP_093183903.1, WP_093183163.1, WP_093182227.1, WP_093181584.1, WP_093184660.1, WP_093185160.1, WP_093184615.1, WP_093181532.1, WP_093182489.1, WP_093183576.1, WP_093186207.1, WP_093184176.1, WP_093184688.1, WP_093184611.1